AGORA2 Pediococcus acidilactici ERR2221334: Reactions with no subsystem
Organism: Pediococcus acidilactici ERR2221334
1 reaction.

1. bio1
   0.0030965 10-Formyltetrahydrofolate + 0.0030965 2-Demethylmenaquinone 8 + 0.0030965 5-Methyltetrahydrofolate + 0.0030965 acyl carrier protein + 0.025011 Peptidoglycan polymer (n subunits) + 0.0030965 Adenosylcobalamin + 0.42793 L-alanine + 0.0030965 S-Adenosyl-L-methionine + 0.2467 L-arginine + 0.20083 L-asparagine + 0.20083 L-aspartate + 40.1102 ATP + 0.0030965 calcium(2+) + 0.0030965 Chloride + 0.010648 cardiolipin (tetraoctadecanoyl, n-C18:0) + 0.010648 cardiolipin (14-methyl-hexadecanoyl, anteiso-C17) + 0.010648 cardiolipin (15-methyl-hexadecanoyl, iso-C17) + 0.0030965 CoA + 0.0030965 Co2+ + 0.084104 CTP + 0.0030965 Cu2+ + 0.076147 L-cysteine + 0.018581 dATP + 0.013463 dCTP + 0.013463 dGTP + DNA replication + 0.018581 dTTP + 0.0030965 FAD + 0.0030965 Fe2+ + 0.0030965 Fe3+ + 0.21909 L-glutamine + 0.21909 L-glutamate + 0.50987 Glycine + 0.001806 glycerol teichoic acid (n=45), linked, unsubstituted + 0.001806 glycerol teichoic acid (n=45), linked, D-ala substituted + 0.001806 glycerol teichoic acid (n=45), linked, glucose substituted + 0.0030965 Reduced glutathione + 0.13541 GTP + 35.5403 H2O + 0.079264 L-histidine + 0.2418 L-isoleucine + 0.0030965 potassium + 0.37539 L-leucine + 0.28544 L-lysine + 0.1278 L-methionine + 0.0030965 magnesium + 0.0030965 Mn2+ + 0.0030965 Menaquinone 8 + 0.0030965 NAD+ + 0.0030965 NADP+ + 0.010648 phosphatidylethanolamine (dioctadecanoyl, n-C18:0) + 0.010648 Phosphatidylethanolamine (14-methyl-hexadecanoyl, anteiso-C17) + 0.010648 Phosphatidylethanolamine (15-methyl-hexadecanoyl, iso-C17) + 0.010648 Phosphatidylglycerol (dioctadecanoyl, n-C18:0) + 0.010648 Phosphatidylglycerol (14-methyl-hexadecanoyl, anteiso-C17) + 0.010648 Phosphatidylglycerol (15-methyl-hexadecanoyl, iso-C17) + 0.15452 L-phenylalanine + 0.0030965 Protoheme + 0.18435 L-proline + Protein biosynthesis + 0.0030965 Putrescine + 0.0030965 Pyridoxal 5-phosphate + 0.0030965 Ubiquinone-8 + 0.0030965 Riboflavin + RNA transcription + 0.17946 L-serine + 0.0030965 Siroheme + 0.0030965 sulfate + 0.0030965 Spermidine + 0.001885 minor teichoic acid (acetylgalactosamine glucose phosphate, n=30) + 0.0030965 5,6,7,8-Tetrahydrofolate + 0.0030965 Thiamine diphosphate + 0.21107 L-threonine + 0.047202 L-tryptophan + 0.12068 L-tyrosine + 0.025011 Undecaprenyl diphosphate + 0.090832 UTP + 0.35223 L-valine + 0.0030965 Zinc => 0.025011 Peptidoglycan polymer (n-1 subunits) + 40 ADP + 0.0030965 apoprotein + Produced biomass + 0.0030965 Cobinamide + 0.0030965 5,6-Dimethylbenzimidazole + 40 H+ + 39.9969 phosphate + 0.48461 Diphosphate  (cytoplasm)